D-alanine biosynthesis in Sphingobacterium athyrii

Class: Amino-acid biosynthesis. Proteins placed by automatic annotation (unreviewed entries).

Sub-pathway: D-alanine from L-alanine
Step 1 of 1: alanine racemase (EC 5.1.1.1). Genes: DCO56_27920 (A0A363NKD0)
  L-alanine = D-alanine [RHEA:20249]
